L-proline biosynthesis in Bradyrhizobium forestalis

Class: Amino-acid biosynthesis. Proteins placed by automatic annotation (unreviewed entries).

Sub-pathway: L-glutamate 5-semialdehyde from L-glutamate
Step 1 of 2: glutamate 5-kinase (EC 2.7.2.11). Genes: proB (CVM73_35720, A0A2M8QYA7)
  L-glutamate + ATP = L-glutamyl 5-phosphate + ADP [RHEA:14877]
Step 2 of 2: glutamate-5-semialdehyde dehydrogenase (EC 1.2.1.41). Genes: proA (CVM73_35705, A0A2M8QY91)
  L-glutamate 5-semialdehyde + phosphate + NADP(+) = L-glutamyl 5-phosphate + NADPH + H(+) [RHEA:19541]

Sub-pathway: L-proline from L-glutamate 5-semialdehyde
Step 1 of 1: pyrroline-5-carboxylate reductase (EC 1.5.1.2). Genes: proC (CVM73_33365, A0A2M8QZH4)
  L-proline + NADP(+) = (S)-1-pyrroline-5-carboxylate + NADPH + 2 H(+) [RHEA:14109]
  L-proline + NAD(+) = (S)-1-pyrroline-5-carboxylate + NADH + 2 H(+) [RHEA:14105]

Not placed at a step:
Other members. Genes: CVM73_00350 (A0A2M8RGG3)
